Exopolysaccharide biosynthesis - Streptomyces huasconensis
KEGG pathway shk00543
Organism: Streptomyces huasconensis (Prokaryotes > Bacteria > Actinomycetota > Streptomyces)
The steps and any description are KEGG's general ones. This genome's genes are matched to them by orthology.
Class: Metabolism > Glycan biosynthesis and metabolism

Extracellular polysaccharides or exopolysaccharides (EPS) are diverse macromolecules synthesized by microorganisms and secreted into the surrounding environment. Major parts of biofilms for bacterial communities are formed by exopolysaccharides, such as colonic acid, alginate, Psl polysaccharide, poly-N-acetyl-glucosamine and vibrio polysaccharide. Other examples of EPSs include amylovoran and stewartan in plant-pathogenic bacteria, as well as industrially used xanthan.

Genes:
  J2N69_25440: undecaprenyl/decaprenyl-phosphate alpha-N-acetylglucosaminyl 1-phosphate transferase [K02851; EC 2.7.8.33, 2.7.8.35]
